L-histidine biosynthesis in Candida albicans SC5314

Class: Amino-acid biosynthesis. Proteins placed by automatic annotation (unreviewed entries).

Sub-pathway: L-histidine from 5-phospho-alpha-D-ribose 1-diphosphate
Step 3 of 9: phosphoribosyl-AMP cyclohydrolase (EC 3.5.4.19); phosphoribosyl-ATP diphosphatase (EC 3.6.1.31); histidinol dehydrogenase (EC 1.1.1.23). Genes: HIS4 (CAALFM_C400140CA, A0A1D8PKY7)
  1-(5-phospho-beta-D-ribosyl)-5'-AMP + H2O = 1-(5-phospho-beta-D-ribosyl)-5-[(5-phospho-beta-D-ribosylamino)methylideneamino]imidazole-4-carboxamide [RHEA:20049]
  1-(5-phospho-beta-D-ribosyl)-ATP + H2O = 1-(5-phospho-beta-D-ribosyl)-5'-AMP + diphosphate + H(+) [RHEA:22828]
  L-histidinol + 2 NAD(+) + H2O = L-histidine + 2 NADH + 3 H(+) [RHEA:20641]
Step 4 of 9: 1-(5-phosphoribosyl)-5-[(5-phosphoribosylamino)methylideneamino]imidazole-4-carboxamide isomerase (EC 5.3.1.16). Genes: CAALFM_C405640CA (A0A1D8PMD0)
  1-(5-phospho-beta-D-ribosyl)-5-[(5-phospho-beta-D-ribosylamino)methylideneamino]imidazole-4-carboxamide = 5-[(5-phospho-1-deoxy-D-ribulos-1-ylimino)methylamino]-1-(5-phospho-beta-D-ribosyl)imidazole-4-carboxamide [RHEA:15469]
Step 5 of 9: imidazole glycerol-phosphate synthase (EC 4.3.2.10); glutaminase (EC 3.5.1.2). Genes: HIS7 (CAALFM_C703720CA, A0A1D8PRE9)
  5-[(5-phospho-1-deoxy-D-ribulos-1-ylimino)methylamino]-1-(5-phospho-beta-D-ribosyl)imidazole-4-carboxamide + L-glutamine = D-erythro-1-(imidazol-4-yl)glycerol 3-phosphate + 5-amino-1-(5-phospho-beta-D-ribosyl)imidazole-4-carboxamide + L-glutamate + H(+) [RHEA:24793]
  L-glutamine + H2O = L-glutamate + NH4(+) [RHEA:15889]
Step 6 of 9: imidazoleglycerol-phosphate dehydratase (EC 4.2.1.19). Genes: HIS3 (CAALFM_C204810WA, Q59LL5)
  D-erythro-1-(imidazol-4-yl)glycerol 3-phosphate = 3-(imidazol-4-yl)-2-oxopropyl phosphate + H2O [RHEA:11040]
Step 8 of 9: histidinol-phosphatase (EC 3.1.3.15). Genes: CAALFM_C703650WA (Q59R21)
  L-histidinol phosphate + H2O = L-histidinol + phosphate [RHEA:14465]
